Organism: Olea europaea
Source: MapMan bin assignment (PLAZA 5.0)

Genes assigned to this bin (2):
- Oeu025946.1
- Oeu027482.2

MapMan bin: Solute transport > carrier-mediated transport > APC superfamily > aromatic amino acid transporter (HAAAP)
Identifier: 24.2.3.8
Parent bin: Solute transport > carrier-mediated transport > APC superfamily
